L-alanine degradation via dehydrogenase pathway in Corynebacterium tuberculostearicum

Class: Amino-acid degradation. Proteins placed by automatic annotation (unreviewed entries).

Sub-pathway: NH(3) and pyruvate from L-alanine
Step 1 of 1: alanine dehydrogenase (EC 1.4.1.1). Genes: ald (JDP02_01690, A0A8I1LC26)
  L-alanine + NAD(+) + H2O = pyruvate + NH4(+) + NADH + H(+) [RHEA:18405]
